Organism: Pardalotus punctatus. Proteins placed by automatic annotation (unreviewed entries).

Other members. Genes: Rfk (PARPUN_R10461, A0A7L3HTY4)

Pathway: FMN biosynthesis (cofactor biosynthesis) in Pardalotus punctatus.
